Organism: Enterococcus hirae ATCC 9790. Proteins placed by automatic annotation (unreviewed entries).

Sub-pathway: XMP from xanthine
Step 1 of 1: xanthine phosphoribosyltransferase (EC 2.4.2.22). Genes: xpt (EHR_12990, I6T9D1)
  XMP + diphosphate = xanthine + 5-phospho-alpha-D-ribose 1-diphosphate [RHEA:10800]

Pathway: XMP biosynthesis via salvage pathway (purine metabolism) in Enterococcus hirae ATCC 9790.
